L-histidine biosynthesis in Gallaecimonas xiamenensis 3-C-1

Class: Amino-acid biosynthesis. Proteins placed by automatic annotation (unreviewed entries).

Sub-pathway: L-histidine from 5-phospho-alpha-D-ribose 1-diphosphate
Step 1 of 9: ATP phosphoribosyltransferase (EC 2.4.2.17). Genes: hisG (B3C1_15714, K2JV78)
  1-(5-phospho-beta-D-ribosyl)-ATP + diphosphate = 5-phospho-alpha-D-ribose 1-diphosphate + ATP [RHEA:18473]
Step 3 of 9: phosphoribosyl-AMP cyclohydrolase (EC 3.5.4.19); phosphoribosyl-ATP diphosphatase (EC 3.6.1.31). Genes: hisI (B3C1_15679, K2J1Z8)
  1-(5-phospho-beta-D-ribosyl)-5'-AMP + H2O = 1-(5-phospho-beta-D-ribosyl)-5-[(5-phospho-beta-D-ribosylamino)methylideneamino]imidazole-4-carboxamide [RHEA:20049]
  1-(5-phospho-beta-D-ribosyl)-ATP + H2O = 1-(5-phospho-beta-D-ribosyl)-5'-AMP + diphosphate + H(+) [RHEA:22828]
Step 4 of 9: 1-(5-phosphoribosyl)-5-[(5-phosphoribosylamino)methylideneamino]imidazole-4-carboxamide isomerase (EC 5.3.1.16). Genes: hisA (B3C1_15689, K2JV71)
  1-(5-phospho-beta-D-ribosyl)-5-[(5-phospho-beta-D-ribosylamino)methylideneamino]imidazole-4-carboxamide = 5-[(5-phospho-1-deoxy-D-ribulos-1-ylimino)methylamino]-1-(5-phospho-beta-D-ribosyl)imidazole-4-carboxamide [RHEA:15469]
Step 5 of 9: imidazole glycerol-phosphate synthase (EC 4.3.2.10). Genes: hisF (B3C1_15684, K2JER8)
  5-[(5-phospho-1-deoxy-D-ribulos-1-ylimino)methylamino]-1-(5-phospho-beta-D-ribosyl)imidazole-4-carboxamide + L-glutamine = D-erythro-1-(imidazol-4-yl)glycerol 3-phosphate + 5-amino-1-(5-phospho-beta-D-ribosyl)imidazole-4-carboxamide + L-glutamate + H(+) [RHEA:24793]
Step 5 of 9: imidazole glycerol-phosphate synthase (EC 4.3.2.10); glutaminase (EC 3.5.1.2). Genes: hisH (B3C1_15694, K2IGA2)
  5-[(5-phospho-1-deoxy-D-ribulos-1-ylimino)methylamino]-1-(5-phospho-beta-D-ribosyl)imidazole-4-carboxamide + L-glutamine = D-erythro-1-(imidazol-4-yl)glycerol 3-phosphate + 5-amino-1-(5-phospho-beta-D-ribosyl)imidazole-4-carboxamide + L-glutamate + H(+) [RHEA:24793]
  L-glutamine + H2O = L-glutamate + NH4(+) [RHEA:15889]
Step 6 of 9: imidazoleglycerol-phosphate dehydratase (EC 4.2.1.19); histidinol-phosphatase (EC 3.1.3.15). Genes: hisB (B3C1_15699, K2J2N3)
  D-erythro-1-(imidazol-4-yl)glycerol 3-phosphate = 3-(imidazol-4-yl)-2-oxopropyl phosphate + H2O [RHEA:11040]
  L-histidinol phosphate + H2O = L-histidinol + phosphate [RHEA:14465]
Step 7 of 9: histidinol-phosphate transaminase (EC 2.6.1.9). Genes: B3C1_15704 (K2J206)
  L-histidinol phosphate + 2-oxoglutarate = 3-(imidazol-4-yl)-2-oxopropyl phosphate + L-glutamate [RHEA:23744]
Step 9 of 9: histidinol dehydrogenase (EC 1.1.1.23). Genes: hisD (B3C1_15709, K2JES7)
  L-histidinol + 2 NAD(+) + H2O = L-histidine + 2 NADH + 3 H(+) [RHEA:20641]
